L-isoleucine biosynthesis in Alkalihalophilus pseudofirmus OF4

Class: Amino-acid biosynthesis. Proteins placed by automatic annotation (unreviewed entries).

Sub-pathway: 2-oxobutanoate from L-threonine
Step 1 of 1: threonine ammonia-lyase (EC 4.3.1.19). Genes: ilvA (BpOF4_15730, D3G0N3)
  L-threonine = 2-oxobutanoate + NH4(+) [RHEA:22108]

Sub-pathway: L-isoleucine from 2-oxobutanoate
Step 1 of 4: acetolactate synthase (EC 2.2.1.6). Genes: ilvH (BpOF4_03020, D3FWD9), ilvB (BpOF4_03025, D3FWE0)
  2 pyruvate + H(+) = (2S)-2-acetolactate + CO2 [RHEA:25249]
Step 2 of 4: ketol-acid reductoisomerase (NADP(+)) (EC 1.1.1.86); ketol-acid reductoisomerase [NAD(P)(+)] (EC 1.1.1.383). Genes: ilvC (BpOF4_03015, D3FWD8)
  (2R)-2,3-dihydroxy-3-methylbutanoate + NADP(+) = (2S)-2-acetolactate + NADPH + H(+) [RHEA:22068]
  (2R,3R)-2,3-dihydroxy-3-methylpentanoate + NADP(+) = (S)-2-ethyl-2-hydroxy-3-oxobutanoate + NADPH + H(+) [RHEA:13493]
Step 3 of 4: dihydroxy-acid dehydratase (EC 4.2.1.9). Genes: ilvD (BpOF4_10935, D3FV39), ilvD (BpOF4_03035, D3FWE2)
  (2R)-2,3-dihydroxy-3-methylbutanoate = 3-methyl-2-oxobutanoate + H2O [RHEA:24809]
  (2R,3R)-2,3-dihydroxy-3-methylpentanoate = (S)-3-methyl-2-oxopentanoate + H2O [RHEA:27694]
Step 4 of 4: branched-chain-amino-acid transaminase (EC 2.6.1.42). Genes: ilvE (BpOF4_03040, D3FWE3)
  L-leucine + 2-oxoglutarate = 4-methyl-2-oxopentanoate + L-glutamate [RHEA:18321]
  L-valine + 2-oxoglutarate = 3-methyl-2-oxobutanoate + L-glutamate [RHEA:24813]
  L-isoleucine + 2-oxoglutarate = (S)-3-methyl-2-oxopentanoate + L-glutamate [RHEA:24801]
